Organism: Glycine max
Source: MapMan bin assignment (MapMan store resource 533)

Genes assigned to this bin (2):
- DES1.1 (sphingolipid delta(4)-desaturase DES1-like)
- DES1.2 (sphingolipid delta(4)-desaturase DES1-like)

MapMan bin: Lipid metabolism > sphingolipid metabolism > ceramide biosynthesis > delta-4 sphingolipid desaturase (DSD)
Identifier: 5.4.1.4
Parent bin: Lipid metabolism > sphingolipid metabolism > ceramide biosynthesis
